Organism: Lacibacter luteus. Proteins placed by automatic annotation (unreviewed entries).

Sub-pathway: menaquinol from 1,4-dihydroxy-2-naphthoate
Step 2 of 2: demethylmenaquinone methyltransferase (EC 2.1.1.163). Genes: ubiE (ESA94_18075, A0A4V1M773)
  a 2-demethylmenaquinol + S-adenosyl-L-methionine = a menaquinol + S-adenosyl-L-homocysteine + H(+) [RHEA:42640]

Not placed at a step:
Member: futalosine hydrolase (EC 3.2.2.26). Genes: mqnB (ESA94_07340, A0A4Q1CNX1)
  futalosine + H2O = dehypoxanthine futalosine + hypoxanthine [RHEA:25904]
Member: aminodeoxyfutalosine synthase (EC 2.5.1.120). Genes: mqnE (ESA94_03400, A0A4Q1CM42)
  3-[(1-carboxyvinyl)-oxy]benzoate + S-adenosyl-L-methionine + H2O = 6-amino-6-deoxyfutalosine + hydrogencarbonate + L-methionine + H(+) [RHEA:33075]
Member: 5,8-dihydroxy-2-naphthoate synthase (EC 4.1.99.29). Genes: mqnD (ESA94_07345, A0A4Q1CPH8)
  cyclic dehypoxanthinylfutalosinate = 1,4-dihydroxy-6-naphthoate + dihydroxyacetone [RHEA:33087]
Member: chorismate dehydratase (EC 4.2.1.151). Genes: mqnA (ESA94_04270, A0A4Q1CMH8)
  chorismate = 3-[(1-carboxyvinyl)-oxy]benzoate + H2O [RHEA:40051]

Pathway: menaquinone biosynthesis (quinol/quinone metabolism) in Lacibacter luteus.
